Glycine, serine and threonine metabolism in Sutterella megalosphaeroides
Subsystem of 2259134.3 (emmamglass/PATHGENN), a genome-scale metabolic model of Sutterella megalosphaeroides. It holds 13 reactions and 13 genes.
The model file names no subsystems; reactions are grouped by the subsystem or pathway that their identifiers have in BiGG, VMH, KEGG or MetaCyc, so a group may be only a fragment of its pathway.
The model names genes by KEGG entries, such as hhu:AR456_13245. These are probably homologs, not this organism's own genes.

1. D-Serine Ammonia-Lyase (rxn32727_c), EC 4.3.1.18
   D-Serine → NH3 + Pyruvate  (cytosol)
   Genes: hhu:AR456_13245

2. S-Aminomethyldihydrolipoylprotein:(6S)-Tetrahydrofolate Aminomethyltransferase (Ammonia-Forming) (rxn06600_c), EC 2.1.2.10
   S-Aminomethyldihydrolipoylprotein + Tetrahydrofolate ⇌ 5-10-Methylenetetrahydrofolate + Dihydrolipolprotein + NH3  (cytosol)
   Genes: mmas:MYMAC_006077

3. 5,10-Methylenetetrahydrofolate:glycine hydroxymethyltransferase (rxn38130_c), EC 2.1.2.1
   L-Serine + Tetrahydrofolate ⇌ H2O + Glycine + 5-10-Methylenetetrahydrofolate  (cytosol)
   Genes: sutt:SUTMEG_03680

4. Rxn0-5234.M.Chlamyexp.L-Allo-Threonine (rxn38981_c), EC 4.1.2.48, 4.1.2.49, 4.1.2.5
   L-Allothreonine ⇌ Glycine + Acetaldehyde  (cytosol)
   Genes: sutt:SUTMEG_11520

5. Threonine Aldolase (rxn35214_c), EC 4.1.2.5
   L-Threonine ⇌ Glycine + Acetaldehyde  (cytosol)
   Genes: sutt:SUTMEG_11520

6. 3Php Transaminase (rxn20630_c), EC 2.6.1.52
   phosphoserine + 2-Oxoglutarate ⇌ 3-Phosphonooxypyruvate + L-Glutamate  (cytosol)
   Genes: sutt:SUTMEG_20380

7. R09800 (rxn16641_c), EC 3.5.4.44
   Ectoine + H2O ⇌ (2S)-2-acetamido-4-aminobutanoate  (cytosol)
   Genes: rel:REMIM1_PC00109

8. O-Phospho-L-homoserine phospho-lyase (adding water) (rxn31088_c), EC 4.2.3.1, 4.2.99.2
   O-Phospho-L-homoserine + H2O → L-Threonine + Phosphate  (cytosol)
   Genes: sutt:SUTMEG_11880 or sutt:SUTMEG_19170

9. Aspartate-Semialdehyde Dehydrogenase (rxn33374_c), EC 1.2.1.11
   4-Phospho-L-aspartate + NADPH + H+ ⇌ L-Aspartate4-semialdehyde + NADP + Phosphate  (cytosol)
   Genes: kci:CKCE_0405

10. L-O-Phosphoserine phosphohydrolase (rxn30983_c), EC 3.1.3.3
   H2O + phosphoserine → Phosphate + L-Serine  (cytosol)
   Genes: sutt:SUTMEG_07960

11. Cdp-Diacylglycerol:L-Serine 3-Phosphatidyltransferase (rxn06044_c), EC 2.7.8.8
   L-Serine + CDP-diacylglycerol ⇌ CMP + H+ + ps_BS  (cytosol)
   Genes: sutt:SUTMEG_18060

12. L-Serine Ammonia-Lyase (rxn32961_c), EC 4.2.1.13, 4.3.1.17, 4.3.1.19
   L-Serine → NH3 + Pyruvate  (cytosol)
   Genes: sutt:SUTMEG_04900

13. Creatine amidinohydrolase (rxn01142_c), EC 3.5.3.3
   Creatine + H2O → Urea + Sarcosine  (cytosol)
   Genes: ppru:FDP22_19585